Multi-process regulation > UPR (Unfolded Protein Response) signalling > S1P/S2P-bZIP17/28 pathway > transcription factor protease (S2P)
Amborella trichopoda, MapMan bin assignment (PLAZA 5.0)

Identifier: 27.11.2.2
Parent bin: Multi-process regulation > UPR (Unfolded Protein Response) signalling > S1P/S2P-bZIP17/28 pathway

Genes assigned to this bin (1):
- ATR0737G179
